Organism: Vigna radiata
Source: PlantRegMap
Method: promoter scan with the factor's binding motif, no further support

Genes with the motif in their promoter (114):
Vradi08g02590, Vradi07g13800, Vradi11g07700, Vradi11g06720, Vradi05g05460, Vradi08g17440, Vradi10g13050, Vradi03g00740, Vradi10g01140, Vradi09g04620, Vradi05g10210, Vradi08g17520, Vradi06g14180, Vradi03g10000, Vradi0201s00100, Vradi03g05250, Vradi10g00040, Vradi07g14710, Vradi10g10340, Vradi01g02410, Vradi11g01620, Vradi11g09080, Vradi05g17900, Vradi06g11090, Vradi11g06250,
Vradi05g16080, Vradi0137s00250, Vradi04g10340, Vradi0385s00060, Vradi09g05490, Vradi0083s00610, Vradi07g01190, Vradi0264s00040, Vradi06g10140, Vradi08g18330, Vradi04g01540, Vradi09g06230, Vradi07g10560, Vradi06g11080, Vradi11g03000, Vradi07g13680, Vradi06g07230, Vradi0194s00250, Vradi0086s00470, Vradi07g22980, Vradi06g08420, Vradi0122s00170, Vradi08g23170, Vradi05g14460, Vradi06g00330,
Vradi11g01700, Vradi0023s00160, Vradi08g14300, Vradi11g08510, Vradi05g05210, Vradi05g03530, Vradi06g08610, Vradi02g13970, Vradi06g05560, Vradi10g12720, Vradi0273s00040, Vradi0327s00030, Vradi11g08660, Vradi0438s00050, Vradi08g22050, Vradi11g11180, Vradi08g03000, Vradi08g17450, Vradi07g21210, Vradi07g22010, Vradi07g18670, Vradi04g02830, Vradi09g09340, Vradi04g01700, Vradi04g06530,
Vradi11g12020, Vradi01g01630, Vradi03g00980, Vradi0073s00190, Vradi05g01660, Vradi04g05680, Vradi0180s00180, Vradi0086s00630, Vradi10g09540, Vradi07g22570, Vradi10g02880, Vradi01g12750, Vradi03g01580, Vradi0419s00010, Vradi05g14280, Vradi01g14180, Vradi08g10280, Vradi07g20220, Vradi01g08370, Vradi10g06120, Vradi09g08600, Vradi0201s00120, Vradi01g09010, Vradi07g29780, Vradi08g23200,
Vradi08g22030, Vradi02g09690, Vradi0051s00520, Vradi0275s00050, Vradi06g14170, Vradi09g01640, Vradi08g13250, Vradi05g15940, Vradi0180s00040, Vradi09g05140, Vradi0007s02050, Vradi11g01070, Vradi10g11700, Vradi08g21770

Regulon: Vradi0262s00020 targets
